Organism: Homo sapiens
Evidence: text mining, prediction, high-throughput screens or automatic expansion of pathway diagrams; not curated as such by hand

Text-mined or predicted regulation:
- TP53 (Cellular tumor antigen p53) induces transcription of [this gene product] [GEREDB; PMID 15088070]
- Transcription factors without a cited paper, each regulates transcription of [this gene product]: CEBPA, E2F1, ETS1, FOS, FOXA1, GATA3, HNF4A, SOX2, STAT1 [PAZAR, DoRothEA confidence D]; CREB3, FOXK2, KMT2A, SATB1, SREBF1, TEAD2, TERF2, ZHX2 [ReMap, DoRothEA confidence D]; EBF1 [ENCODE-proximal]; MITF [ARACNe-GTEx, PAZAR, DoRothEA confidence D]; MYC [RegNetwork, TRED, DoRothEA confidence D]; SP4 [JASPAR, ReMap, DoRothEA confidence C]

Target: ASAH1
Identifier: Q13510
Protein name: Acid ceramidase